Organism: Castanea mollissima. Proteins placed by automatic annotation (unreviewed entries).

Sub-pathway: CDP-diacylglycerol from sn-glycerol 3-phosphate
Step 1 of 3: glycerol-3-phosphate 1-O-acyltransferase (EC 2.3.1.15). Genes: CMV_023815 (A0A8J4QJD7)
  sn-glycerol 3-phosphate + an acyl-CoA = a 1-acyl-sn-glycero-3-phosphate + CoA [RHEA:15325]
Step 2 of 3: 1-acylglycerol-3-phosphate O-acyltransferase (EC 2.3.1.51). Genes: CMV_017704 (A0A8J4QSN2), CMV_020843 (A0A8J4QVD3), CMV_012653 (A0A8J4R378), CMV_000027 (A0A8J4RN55)
  a 1-acyl-sn-glycero-3-phosphate + an acyl-CoA = a 1,2-diacyl-sn-glycero-3-phosphate + CoA [RHEA:19709]
Step 3 of 3: phosphatidate cytidylyltransferase (EC 2.7.7.41). Genes: CMV_006656 (A0A8J4RAG1), CMV_015035 (A0A8J4VT99)
  a 1,2-diacyl-sn-glycero-3-phosphate + CTP + H(+) = a CDP-1,2-diacyl-sn-glycerol + diphosphate [RHEA:16229]

Not placed at a step:
Other members. Genes: CMV_014726 (A0A8J4QWN1)

Pathway: CDP-diacylglycerol biosynthesis (phospholipid metabolism) in Castanea mollissima.
